Pathway: Lipoic acid metabolism - Saprospira grandis
KEGG pathway sgn00785
Organism: Saprospira grandis (Prokaryotes > Bacteria > Bacteroidota > Saprospira)
Derived from the reference map by orthology, which does not show that the pathway is active here.
Class: Metabolism > Metabolism of cofactors and vitamins

Pyruvate oxidation, pyruvate => acetyl-CoA (module M00307, complete in this genome):
(1) Pyruvate + Thiamin diphosphate => 2-(alpha-Hydroxyethyl)thiamine diphosphate. Pyruvate + Thiamin diphosphate <=> 2-(alpha-Hydroxyethyl)thiamine diphosphate + CO2 (R00014, EC 1.2.4.1). Catalysed by pyruvate dehydrogenase E1 component subunit alpha: pdhA (SGRA_1304); pyruvate dehydrogenase E1 component subunit beta: pdhB (SGRA_2542).
(2) 2-(alpha-Hydroxyethyl)thiamine diphosphate + Enzyme N6-(lipoyl)lysine <=> [Dihydrolipoyllysine-residue acetyltransferase] S-acetyldihydrolipoyllysine + Thiamin diphosphate (R03270, EC 1.2.4.1). Catalysed by pyruvate dehydrogenase E1 component subunit alpha: pdhA; pyruvate dehydrogenase E1 component subunit beta: pdhB.
(3) [Dihydrolipoyllysine-residue acetyltransferase] S-acetyldihydrolipoyllysine => Acetyl-CoA + Enzyme N6-(dihydrolipoyl)lysine. Acetyl-CoA + Enzyme N6-(dihydrolipoyl)lysine <=> CoA + [Dihydrolipoyllysine-residue acetyltransferase] S-acetyldihydrolipoyllysine (R02569, EC 2.3.1.12). Catalysed by pyruvate dehydrogenase E2 component (dihydrolipoyllysine-residue acetyltransferase): aceF (SGRA_3078).
* Alternative to steps 1-3: Pyruvate => Acetyl-CoA. Pyruvate + CoA + NAD+ <=> Acetyl-CoA + CO2 + NADH + H+ (R00209, EC 1.2.1.104). Catalysed by pyruvate dehydrogenase E1 component subunit alpha: pdhA; pyruvate dehydrogenase E1 component subunit beta: pdhB; dihydrolipoyl dehydrogenase: lpd (SGRA_0741), lpd (SGRA_4094); pyruvate dehydrogenase E2 component (dihydrolipoyllysine-residue acetyltransferase): aceF.
(4) Enzyme N6-(dihydrolipoyl)lysine <=> Enzyme N6-(lipoyl)lysine. Enzyme N6-(dihydrolipoyl)lysine + NAD+ <=> Enzyme N6-(lipoyl)lysine + NADH + H+ (R07618, EC 1.8.1.4). Catalysed by dihydrolipoyl dehydrogenase: lpd.

Lipoic acid biosynthesis, plants and bacteria, octanoyl-ACP => dihydrolipoyl-E2/H (module M00881, complete in this genome):
(1) Octanoyl-[acp] => [Lipoyl-carrier protein E2]-N6-octanoyl-L-lysine. Octanoyl-[acp] + Lipoyl-carrier protein E2 <=> [Lipoyl-carrier protein E2]-N6-octanoyl-L-lysine + Acyl-carrier protein (R12427, EC 2.3.1.181). Catalysed by lipoyl(octanoyl) transferase: lipB (SGRA_3387).
(2) [Lipoyl-carrier protein E2]-N6-octanoyl-L-lysine => Enzyme N6-(dihydrolipoyl)lysine. [Lipoyl-carrier protein E2]-N6-octanoyl-L-lysine + [Fe-S] cluster scaffold protein carrying a [4Fe-4S]2+ cluster + 2 S-Adenosyl-L-methionine + 2 Reduced [2Fe-2S] ferredoxin + 8 H+ <=> Enzyme N6-(dihydrolipoyl)lysine + [Fe-S] cluster scaffold protein + 2 Hydrogen sulfide + 4 Fe2+ + 2 L-Methionine + 2 5'-Deoxyadenosine + 2 Oxidized [2Fe-2S] ferredoxin (R12423, EC 2.8.1.8). Catalysed by lipoyl synthase: lipA (SGRA_2985).
(3) From the substrate of step 1: Octanoyl-[acp] => [Glycine cleavage system H]-N6-octanoyl-L-lysine. Octanoyl-[acp] + Glycine cleavage system H <=> [Glycine cleavage system H]-N6-octanoyl-L-lysine + Acyl-carrier protein (R12428, EC 2.3.1.181). Catalysed by lipoyl(octanoyl) transferase: lipB.
(4) [Glycine cleavage system H]-N6-octanoyl-L-lysine => Dihydrolipoylprotein. [Glycine cleavage system H]-N6-octanoyl-L-lysine + [Fe-S] cluster scaffold protein carrying a [4Fe-4S]2+ cluster + 2 S-Adenosyl-L-methionine + 2 Reduced [2Fe-2S] ferredoxin + 8 H+ <=> Dihydrolipoylprotein + [Fe-S] cluster scaffold protein + 2 Hydrogen sulfide + 4 Fe2+ + 2 L-Methionine + 2 5'-Deoxyadenosine + 2 Oxidized [2Fe-2S] ferredoxin (R12424, EC 2.8.1.8). Catalysed by lipoyl synthase: lipA.

Glycine cleavage system (module M00621, complete in this genome):
(1) Glycine + Lipoylprotein <=> [Protein]-S8-aminomethyldihydrolipoyllysine + CO2 (R03425, EC 1.4.4.2). Catalysed by glycine cleavage system P protein (glycine dehydrogenase): gcvP (SGRA_3183).
(2) [Protein]-S8-aminomethyldihydrolipoyllysine + Tetrahydrofolate <=> Dihydrolipoylprotein + 5,10-Methylenetetrahydrofolate + Ammonia (R04125, EC 2.1.2.10). Catalysed by glycine cleavage system T protein (aminomethyltransferase): gcvT (SGRA_0278).
(3) Dihydrolipoylprotein <=> Lipoylprotein. Dihydrolipoylprotein + NAD+ <=> Lipoylprotein + NADH + H+ (R03815, EC 1.8.1.4). Catalysed by dihydrolipoyl dehydrogenase: lpd.
(4) From the substrate of step 2: Glycine + Tetrahydrofolate => Ammonia + 5,10-Methylenetetrahydrofolate. Glycine + Tetrahydrofolate + NAD+ <=> 5,10-Methylenetetrahydrofolate + Ammonia + CO2 + NADH + H+ (R01221, EC 1.4.1.27). Catalysed by glycine cleavage system P protein (glycine dehydrogenase): gcvP; dihydrolipoyl dehydrogenase: lpd; glycine cleavage system T protein (aminomethyltransferase): gcvT; glycine cleavage system H protein: gcvH (SGRA_2957).

Further reactions:
* 2-Oxoglutarate + Thiamin diphosphate => 3-Carboxy-1-hydroxypropyl-ThPP. 2-Oxoglutarate + Thiamin diphosphate <=> 3-Carboxy-1-hydroxypropyl-ThPP + CO2 (R00621, EC 1.2.4.2). Catalysed by 2-oxoglutarate dehydrogenase E1 component: sucA (SGRA_1865).
* 3-Carboxy-1-hydroxypropyl-ThPP + Enzyme N6-(lipoyl)lysine <=> [Dihydrolipoyllysine-residue succinyltransferase] S-succinyldihydrolipoyllysine + Thiamin diphosphate (R03316, EC 1.2.4.2). Catalysed by 2-oxoglutarate dehydrogenase E1 component: sucA.
* Links Thiamin diphosphate + 3-Methyl-2-oxobutanoic acid and 2-Methyl-1-hydroxypropyl-ThPP. 3-Methyl-2-oxobutanoic acid + Thiamin diphosphate <=> 2-Methyl-1-hydroxypropyl-ThPP + CO2 (R07599, EC 1.2.4.4). Catalysed by 2-oxoisovalerate dehydrogenase E1 component: SGRA_1936, SGRA_p0032.
* Links 2-Methyl-1-hydroxypropyl-ThPP + Enzyme N6-(lipoyl)lysine and Thiamin diphosphate + [Dihydrolipoyllysine-residue (2-methylpropanoyl)transferase] S-(2-methylpropanoyl)dihydrolipoyllysine. 2-Methyl-1-hydroxypropyl-ThPP + Enzyme N6-(lipoyl)lysine <=> [Dihydrolipoyllysine-residue (2-methylpropanoyl)transferase] S-(2-methylpropanoyl)dihydrolipoyllysine + Thiamin diphosphate (R07600, EC 1.2.4.4). Catalysed by 2-oxoisovalerate dehydrogenase E1 component: SGRA_1936, SGRA_p0032.
* Links Thiamin diphosphate + 4-Methyl-2-oxopentanoate and 3-Methyl-1-hydroxybutyl-ThPP. 4-Methyl-2-oxopentanoate + Thiamin diphosphate <=> 3-Methyl-1-hydroxybutyl-ThPP + CO2 (R07601, EC 1.2.4.4). Catalysed by 2-oxoisovalerate dehydrogenase E1 component: SGRA_1936, SGRA_p0032.
* Links 3-Methyl-1-hydroxybutyl-ThPP + Enzyme N6-(lipoyl)lysine and Thiamin diphosphate + [Dihydrolipoyllysine-residue (2-methylpropanoyl)transferase] S-(3-methylbutanoyl)dihydrolipoyllysine. 3-Methyl-1-hydroxybutyl-ThPP + Enzyme N6-(lipoyl)lysine <=> [Dihydrolipoyllysine-residue (2-methylpropanoyl)transferase] S-(3-methylbutanoyl)dihydrolipoyllysine + Thiamin diphosphate (R07602, EC 1.2.4.4). Catalysed by 2-oxoisovalerate dehydrogenase E1 component: SGRA_1936, SGRA_p0032.
* Links Thiamin diphosphate + (S)-3-Methyl-2-oxopentanoic acid and 2-Methyl-1-hydroxybutyl-ThPP. (S)-3-Methyl-2-oxopentanoic acid + Thiamin diphosphate <=> 2-Methyl-1-hydroxybutyl-ThPP + CO2 (R07603, EC 1.2.4.4). Catalysed by 2-oxoisovalerate dehydrogenase E1 component: SGRA_1936, SGRA_p0032.
* Links 2-Methyl-1-hydroxybutyl-ThPP + Enzyme N6-(lipoyl)lysine and Thiamin diphosphate + [Dihydrolipoyllysine-residue (2-methylpropanoyl)transferase] S-(2-methylbutanoyl)dihydrolipoyllysine. 2-Methyl-1-hydroxybutyl-ThPP + Enzyme N6-(lipoyl)lysine <=> [Dihydrolipoyllysine-residue (2-methylpropanoyl)transferase] S-(2-methylbutanoyl)dihydrolipoyllysine + Thiamin diphosphate (R07604, EC 1.2.4.4). Catalysed by 2-oxoisovalerate dehydrogenase E1 component: SGRA_1936, SGRA_p0032.
* [Dihydrolipoyllysine-residue succinyltransferase] S-glutaryldihydrolipoyllysine => Enzyme N6-(dihydrolipoyl)lysine + Glutaryl-CoA. Glutaryl-CoA + Enzyme N6-(dihydrolipoyl)lysine <=> CoA + [Dihydrolipoyllysine-residue succinyltransferase] S-glutaryldihydrolipoyllysine (R02571, EC 2.3.1.61). Catalysed by 2-oxoglutarate dehydrogenase E2 component (dihydrolipoamide succinyltransferase): sucB (SGRA_2666), sucB (SGRA_3699).
* [Dihydrolipoyllysine-residue succinyltransferase] S-succinyldihydrolipoyllysine => Succinyl-CoA + Enzyme N6-(dihydrolipoyl)lysine. Succinyl-CoA + Enzyme N6-(dihydrolipoyl)lysine <=> CoA + [Dihydrolipoyllysine-residue succinyltransferase] S-succinyldihydrolipoyllysine (R02570, EC 2.3.1.61). Catalysed by 2-oxoglutarate dehydrogenase E2 component (dihydrolipoamide succinyltransferase): sucB.

Modules complete in this genome:
* Glycine cleavage system (M00621)
* Pyruvate oxidation, pyruvate => acetyl-CoA (M00307)
* Lipoic acid biosynthesis, plants and bacteria, octanoyl-ACP => dihydrolipoyl-E2/H (M00881)
